Galactose metabolism in Collinsella aerofaciens ERR2230145
Subsystem of AGORA2 Collinsella aerofaciens ERR2230145, a genome-scale metabolic model of Collinsella aerofaciens ERR2230145, version 2.01. It holds 9 reactions and 11 genes.

1. 6-phospho-beta-galactosidase (6PGALSZ), EC 3.2.1.85
   H2O + Lactose 6-phosphate ⇌ 6-Phospho-D-galactose + D-glucose  (cytosol)

2. 6-phospho-beta-galactosidase (6PGALSZ2i), EC 3.2.1.85
   H2O + Lactose 6-phosphate ⇌ 6-Phospho-D-galactose + beta D-glucose  (cytosol)
   Genes: ERR2230145.contigs.RAST.CDS.1615 or ERR2230145.contigs.RAST.CDS.1617 or ERR2230145.contigs.RAST.CDS.1621

3. galactose-6-phosphate isomerase (GAL6PI), EC 5.3.1.26
   6-Phospho-D-galactose ⇌ D-Tagatose 6-phosphate  (cytosol)
   Genes: ERR2230145.contigs.RAST.CDS.1610 or ERR2230145.contigs.RAST.CDS.1609

4. Galactokinase (GALK), EC 2.7.1.6
   ATP + D-Galactose → ADP + D-galactopyranose 1-phosphate + H+  (cytosol)
   Genes: ERR2230145.contigs.RAST.CDS.1605

5. Galactose-1-Phosphate Uridylyltransferase (GALT), EC 2.7.7.10, 2.7.7.64
   D-galactopyranose 1-phosphate + H+ + UTP ⇌ Diphosphate + UDP-D-galactose(2-)  (cytosol)
   Genes: ERR2230145.contigs.RAST.CDS.1606 or ERR2230145.contigs.RAST.CDS.453

6. UDPglucose 4-Epimerase (UDPG4E), EC 5.1.3.2
   UDPglucose ⇌ UDP-D-galactose(2-)  (cytosol)
   Genes: ERR2230145.contigs.RAST.CDS.169

7. UDPglucose-Hexose-1-Phosphate Uridylyltransferase (UGLT), EC 2.7.7.12
   D-galactopyranose 1-phosphate + UDPglucose ⇌ D-Glucose 1-phosphate + UDP-D-galactose(2-)  (cytosol)

8. UTP-Glucose-1-Phosphate Uridylyltransferase (GALU), EC 2.7.7.9
   D-Glucose 1-phosphate + H+ + UTP ⇌ Diphosphate + UDPglucose  (cytosol)
   Genes: ERR2230145.contigs.RAST.CDS.1821

9. Tagatose-bisphosphate aldolase (TGBPA), EC 4.1.2.40
   D-Tagatose 1,6-biphosphate ⇌ Dihydroxyacetone phosphate + Glyceraldehyde 3-phosphate  (cytosol)
   Genes: ERR2230145.contigs.RAST.CDS.1600